A KEGG organism pathway
Organism: Cycloclasticus sp. P1 (Prokaryotes > Bacteria > other Gammaproteobacteria > Cycloclasticus)
Genes are placed on KEGG's reference pathway by orthology. The organism may not use every step.

[Reaction sequence 1]
1. Pyruvate => (S)-2-Acetolactate. (S)-2-Acetolactate + CO2 <=> 2 Pyruvate (R00226, EC 2.2.1.6). Catalysed by acetolactate synthase I/II/III large subunit: Q91_1422, ilvB (Q91_0207); acetolactate synthase I/III small subunit: ilvN (Q91_0208).
2. (S)-2-Acetolactate <=> 3-Hydroxy-3-methyl-2-oxobutanoic acid (R05071, EC 1.1.1.86). Catalysed by ketol-acid reductoisomerase: ilvC (Q91_0209).
3. 3-Hydroxy-3-methyl-2-oxobutanoic acid <=> (R)-2,3-Dihydroxy-3-methylbutanoate. (R)-2,3-Dihydroxy-3-methylbutanoate + NADP+ <=> 3-Hydroxy-3-methyl-2-oxobutanoic acid + NADPH + H+ (R04440, EC 1.1.1.86). Catalysed by ketol-acid reductoisomerase: ilvC.
- Alternative to steps 2-3: (S)-2-Acetolactate => (R)-2,3-Dihydroxy-3-methylbutanoate. (R)-2,3-Dihydroxy-3-methylbutanoate + NADP+ <=> (S)-2-Acetolactate + NADPH + H+ (R04439, EC 1.1.1.86). Catalysed by ketol-acid reductoisomerase: ilvC.
4. (R)-2,3-Dihydroxy-3-methylbutanoate => 3-Methyl-2-oxobutanoic acid. (R)-2,3-Dihydroxy-3-methylbutanoate <=> 3-Methyl-2-oxobutanoic acid + H2O (R04441, EC 4.2.1.9). Catalysed by dihydroxy-acid dehydratase: ilvD (Q91_0280).
5. 3-Methyl-2-oxobutanoic acid => L-Valine. L-Valine + 2-Oxoglutarate <=> 3-Methyl-2-oxobutanoic acid + L-Glutamate (R01214, EC 2.6.1.42). Catalysed by branched-chain amino acid aminotransferase: Q91_1778.
6. New starting compound: 2-Oxobutanoate => (S)-2-Aceto-2-hydroxybutanoate. Pyruvate + 2-Oxobutanoate <=> (S)-2-Aceto-2-hydroxybutanoate + CO2 (R08648, EC 2.2.1.6). Catalysed by acetolactate synthase I/II/III large subunit: Q91_1422, ilvB; acetolactate synthase I/III small subunit: ilvN.
7. (S)-2-Aceto-2-hydroxybutanoate <=> (R)-3-Hydroxy-3-methyl-2-oxopentanoate (R05069, EC 1.1.1.86). Catalysed by ketol-acid reductoisomerase: ilvC.
8. (R)-3-Hydroxy-3-methyl-2-oxopentanoate <=> (R)-2,3-Dihydroxy-3-methylpentanoate. (R)-2,3-Dihydroxy-3-methylpentanoate + NADP+ <=> (R)-3-Hydroxy-3-methyl-2-oxopentanoate + NADPH + H+ (R05068, EC 1.1.1.86). Catalysed by ketol-acid reductoisomerase: ilvC.
9. (R)-2,3-Dihydroxy-3-methylpentanoate => (S)-3-Methyl-2-oxopentanoic acid. (R)-2,3-Dihydroxy-3-methylpentanoate <=> (S)-3-Methyl-2-oxopentanoic acid + H2O (R05070, EC 4.2.1.9). Catalysed by dihydroxy-acid dehydratase: ilvD.
10. (S)-3-Methyl-2-oxopentanoic acid => L-Isoleucine. L-Isoleucine + 2-Oxoglutarate <=> (S)-3-Methyl-2-oxopentanoic acid + L-Glutamate (R02199, EC 2.6.1.42). Catalysed by branched-chain amino acid aminotransferase: Q91_1778.

[Reaction sequence 2]
1. Pyruvate => (R)-2-Methylmalate. Acetyl-CoA + Pyruvate + H2O <=> (R)-2-Methylmalate + CoA (R07399, EC 2.3.3.21). Catalysed by (R)-citramalate synthase: Q91_0333.
2. (R)-2-Methylmalate => 2-Methylmaleate. (R)-2-Methylmalate <=> 2-Methylmaleate + H2O (R03896, EC 4.2.1.35). Catalysed by 3-isopropylmalate/(R)-2-methylmalate dehydratase large subunit: Q91_0331; 3-isopropylmalate/(R)-2-methylmalate dehydratase small subunit: Q91_0332.
3. 2-Methylmaleate => D-erythro-3-Methylmalate. 2-Methylmaleate + H2O <=> D-erythro-3-Methylmalate (R03898, EC 4.2.1.35). Catalysed by 3-isopropylmalate/(R)-2-methylmalate dehydratase large subunit: Q91_0331; 3-isopropylmalate/(R)-2-methylmalate dehydratase small subunit: Q91_0332.
4. D-erythro-3-Methylmalate => 2-Oxobutanoate. 2-Oxobutanoate + CO2 + NADH + H+ <=> D-erythro-3-Methylmalate + NAD+ (R00994, EC 1.1.1.85). Catalysed by 3-isopropylmalate dehydrogenase: Q91_0334.

[Reaction sequence 3]
1. 3-Methyl-2-oxobutanoic acid + Acetyl-CoA => alpha-Isopropylmalate. alpha-Isopropylmalate + CoA <=> Acetyl-CoA + 3-Methyl-2-oxobutanoic acid + H2O (R01213, EC 2.3.3.13). Catalysed by 2-isopropylmalate synthase: Q91_1470.
2. alpha-Isopropylmalate <=> (2R,3S)-3-Isopropylmalate. alpha-Isopropylmalate <=> 2-Isopropylmaleate + H2O (R03968, EC 4.2.1.33). Catalysed by 3-isopropylmalate/(R)-2-methylmalate dehydratase large subunit: Q91_0331; 3-isopropylmalate/(R)-2-methylmalate dehydratase small subunit: Q91_0332. Then: (2R,3S)-3-Isopropylmalate <=> 2-Isopropylmaleate + H2O (R04001, EC 4.2.1.33). Catalysed by 3-isopropylmalate/(R)-2-methylmalate dehydratase large subunit: Q91_0331; 3-isopropylmalate/(R)-2-methylmalate dehydratase small subunit: Q91_0332.
3. (2R,3S)-3-Isopropylmalate => 4-Methyl-2-oxopentanoate. (2R,3S)-3-Isopropylmalate + NAD+ <=> (2S)-2-Isopropyl-3-oxosuccinate + NADH + H+ (R04426, EC 1.1.1.85). Catalysed by 3-isopropylmalate dehydrogenase: Q91_0334. Then: 4-Methyl-2-oxopentanoate + CO2 <=> (2S)-2-Isopropyl-3-oxosuccinate (R01652). Non-enzymatic.

[Further reactions]
- L-Leucine <=> 4-Methyl-2-oxopentanoate. L-Leucine + 2-Oxoglutarate <=> 4-Methyl-2-oxopentanoate + L-Glutamate (R01090, EC 2.6.1.42). Catalysed by branched-chain amino acid aminotransferase: Q91_1778.

The pathway described above: Valine, leucine and isoleucine biosynthesis - Cycloclasticus sp. P1
KEGG pathway cyq00290
Class: Metabolism > Amino acid metabolism

[Modules complete in this genome]
- Valine/isoleucine biosynthesis, pyruvate => valine / 2-oxobutanoate => isoleucine (M00019)
- Isoleucine biosynthesis, pyruvate => 2-oxobutanoate (M00535)
- Leucine biosynthesis, 2-oxoisovalerate => 2-oxoisocaproate (M00432)
